A KEGG organism pathway
Organism: Frigoriglobus tundricola (Prokaryotes > Bacteria > Planctomycetota > Frigoriglobus)
Projected from a reference pathway through KEGG orthologs, so not all of it need apply to this organism.

Reaction sequence 1 (genes listed for only part of it)
(1) L-Leucine <=> 4-Methyl-2-oxopentanoate. L-Leucine + 2-Oxoglutarate <=> 4-Methyl-2-oxopentanoate + L-Glutamate (R01090, EC 2.6.1.42). Catalysed by branched-chain amino acid aminotransferase: FTUN_1548, FTUN_3966, FTUN_5681.
(2) 4-Methyl-2-oxopentanoate + Enzyme N6-(lipoyl)lysine => [Dihydrolipoyllysine-residue (2-methylpropanoyl)transferase] S-(3-methylbutanoyl)dihydrolipoyllysine. 4-Methyl-2-oxopentanoate + Thiamin diphosphate <=> 3-Methyl-1-hydroxybutyl-ThPP + CO2 (R07601, EC 1.2.4.4). Catalysed by 2-oxoisovalerate dehydrogenase E1 component subunit alpha: FTUN_3755; 2-oxoisovalerate dehydrogenase E1 component subunit beta: FTUN_3754. Then: 3-Methyl-1-hydroxybutyl-ThPP + Enzyme N6-(lipoyl)lysine <=> [Dihydrolipoyllysine-residue (2-methylpropanoyl)transferase] S-(3-methylbutanoyl)dihydrolipoyllysine + Thiamin diphosphate (R07602, EC 1.2.4.4). Catalysed by 2-oxoisovalerate dehydrogenase E1 component subunit alpha: FTUN_3755; 2-oxoisovalerate dehydrogenase E1 component subunit beta: FTUN_3754.
(3) [Dihydrolipoyllysine-residue (2-methylpropanoyl)transferase] S-(3-methylbutanoyl)dihydrolipoyllysine => 3-Methylbutanoyl-CoA + Enzyme N6-(dihydrolipoyl)lysine. 3-Methylbutanoyl-CoA + Enzyme N6-(dihydrolipoyl)lysine <=> CoA + [Dihydrolipoyllysine-residue (2-methylpropanoyl)transferase] S-(3-methylbutanoyl)dihydrolipoyllysine (R04097, EC 2.3.1.168). Catalysed by 2-oxoisovalerate dehydrogenase E2 component (dihydrolipoyl transacylase): FTUN_3753.
(4) Enzyme N6-(dihydrolipoyl)lysine => Enzyme N6-(lipoyl)lysine. Enzyme N6-(dihydrolipoyl)lysine + NAD+ <=> Enzyme N6-(lipoyl)lysine + NADH + H+ (R07618, EC 1.8.1.4). Catalysed by dihydrolipoyl dehydrogenase: FTUN_2029, FTUN_3766.
(5) From the product of step 3: 3-Methylbutanoyl-CoA => 3-Methylcrotonyl-CoA. Reaction R04095. No gene is listed for this step.
(6) 3-Methylcrotonyl-CoA => 3-Methylglutaconyl-CoA. ATP + 3-Methylcrotonyl-CoA + HCO3- <=> ADP + Orthophosphate + 3-Methylglutaconyl-CoA (R04138, EC 6.4.1.4). Catalysed by 3-methylcrotonyl-CoA carboxylase beta subunit: FTUN_7093.
(7) 3-Methylglutaconyl-CoA <=> (S)-3-Hydroxy-3-methylglutaryl-CoA. (S)-3-Hydroxy-3-methylglutaryl-CoA <=> 3-Methylglutaconyl-CoA + H2O (R02085, EC 4.2.1.18). Catalysed by methylglutaconyl-CoA hydratase: FTUN_3262.
(8) (S)-3-Hydroxy-3-methylglutaryl-CoA => Acetoacetate. Reaction R01360. No gene is listed for this step.

Further reactions
- 3-Methyl-2-oxobutanoic acid + Thiamin diphosphate => 2-Methyl-1-hydroxypropyl-ThPP. 3-Methyl-2-oxobutanoic acid + Thiamin diphosphate <=> 2-Methyl-1-hydroxypropyl-ThPP + CO2 (R07599, EC 1.2.4.4). Catalysed by 2-oxoisovalerate dehydrogenase E1 component subunit alpha: FTUN_3755; 2-oxoisovalerate dehydrogenase E1 component subunit beta: FTUN_3754.
- 2-Methyl-1-hydroxypropyl-ThPP + Enzyme N6-(lipoyl)lysine <=> [Dihydrolipoyllysine-residue (2-methylpropanoyl)transferase] S-(2-methylpropanoyl)dihydrolipoyllysine + Thiamin diphosphate (R07600, EC 1.2.4.4). Catalysed by 2-oxoisovalerate dehydrogenase E1 component subunit alpha: FTUN_3755; 2-oxoisovalerate dehydrogenase E1 component subunit beta: FTUN_3754.
- (S)-3-Methyl-2-oxopentanoic acid + Thiamin diphosphate => 2-Methyl-1-hydroxybutyl-ThPP. (S)-3-Methyl-2-oxopentanoic acid + Thiamin diphosphate <=> 2-Methyl-1-hydroxybutyl-ThPP + CO2 (R07603, EC 1.2.4.4). Catalysed by 2-oxoisovalerate dehydrogenase E1 component subunit alpha: FTUN_3755; 2-oxoisovalerate dehydrogenase E1 component subunit beta: FTUN_3754.
- Enzyme N6-(lipoyl)lysine + 2-Methyl-1-hydroxybutyl-ThPP => [Dihydrolipoyllysine-residue (2-methylpropanoyl)transferase] S-(2-methylbutanoyl)dihydrolipoyllysine + Thiamin diphosphate. 2-Methyl-1-hydroxybutyl-ThPP + Enzyme N6-(lipoyl)lysine <=> [Dihydrolipoyllysine-residue (2-methylpropanoyl)transferase] S-(2-methylbutanoyl)dihydrolipoyllysine + Thiamin diphosphate (R07604, EC 1.2.4.4). Catalysed by 2-oxoisovalerate dehydrogenase E1 component subunit alpha: FTUN_3755; 2-oxoisovalerate dehydrogenase E1 component subunit beta: FTUN_3754.
- [Dihydrolipoyllysine-residue (2-methylpropanoyl)transferase] S-(2-methylbutanoyl)dihydrolipoyllysine => (S)-2-Methylbutanoyl-CoA + Enzyme N6-(dihydrolipoyl)lysine. (S)-2-Methylbutanoyl-CoA + Enzyme N6-(dihydrolipoyl)lysine <=> CoA + [Dihydrolipoyllysine-residue (2-methylpropanoyl)transferase] S-(2-methylbutanoyl)dihydrolipoyllysine (R03174, EC 2.3.1.168). Catalysed by 2-oxoisovalerate dehydrogenase E2 component (dihydrolipoyl transacylase): FTUN_3753.
- Acetyl-CoA <=> Acetoacetyl-CoA. 2 Acetyl-CoA <=> CoA + Acetoacetyl-CoA (R00238, EC 2.3.1.9). Catalysed by acetyl-CoA C-acetyltransferase: FTUN_4288.
- [Dihydrolipoyllysine-residue (2-methylpropanoyl)transferase] S-(2-methylpropanoyl)dihydrolipoyllysine => 2-Methylpropanoyl-CoA + Enzyme N6-(dihydrolipoyl)lysine. 2-Methylpropanoyl-CoA + Enzyme N6-(dihydrolipoyl)lysine <=> CoA + [Dihydrolipoyllysine-residue (2-methylpropanoyl)transferase] S-(2-methylpropanoyl)dihydrolipoyllysine (R02662, EC 2.3.1.168). Catalysed by 2-oxoisovalerate dehydrogenase E2 component (dihydrolipoyl transacylase): FTUN_3753.
- (S)-3-Hydroxyisobutyrate <=> (S)-Methylmalonate semialdehyde. (S)-3-Hydroxyisobutyrate + NAD+ <=> (S)-Methylmalonate semialdehyde + NADH + H+ (R05066, EC 1.1.1.31). Catalysed by 3-hydroxyisobutyrate dehydrogenase: FTUN_5880.
- (S)-Methylmalonate semialdehyde => Methylmalonate. (S)-Methylmalonate semialdehyde + NAD+ + H2O <=> Methylmalonate + NADH + H+ (R03869, EC 1.2.1.3). Catalysed by aldehyde dehydrogenase (NAD+): FTUN_2019, FTUN_5684.
- L-Valine <=> 3-Methyl-2-oxobutanoic acid. L-Valine + 2-Oxoglutarate <=> 3-Methyl-2-oxobutanoic acid + L-Glutamate (R01214, EC 2.6.1.42). Catalysed by branched-chain amino acid aminotransferase: FTUN_1548, FTUN_3966, FTUN_5681.
- L-Isoleucine <=> (S)-3-Methyl-2-oxopentanoic acid. L-Isoleucine + 2-Oxoglutarate <=> (S)-3-Methyl-2-oxopentanoic acid + L-Glutamate (R02199, EC 2.6.1.42). Catalysed by branched-chain amino acid aminotransferase: FTUN_1548, FTUN_3966, FTUN_5681.
- L-3-Aminoisobutanoate <=> (S)-Methylmalonate semialdehyde. L-3-Aminoisobutanoate + 2-Oxoglutarate <=> (S)-Methylmalonate semialdehyde + L-Glutamate (R04188, EC 2.6.1.22). Catalysed by 4-aminobutyrate aminotransferase / (S)-3-amino-2-methylpropionate transaminase / 5-aminovalerate transaminase: FTUN_8027.

Compounds on the reference map, across all species
Acetyl-CoA; Thiamin diphosphate; Succinyl-CoA; Propanoyl-CoA; L-Leucine; 3-Methyl-2-oxobutanoic acid; Acetoacetate; L-Valine; 4-Methyl-2-oxopentanoate; Acetoacetyl-CoA; 2-Methyl-3-oxopropanoate; (S)-3-Hydroxy-3-methylglutaryl-CoA; L-Isoleucine; 2-Methylpropanoyl-CoA; (S)-3-Methyl-2-oxopentanoic acid; (S)-Methylmalonyl-CoA; (R)-3-Amino-2-methylpropanoate; (R)-Methylmalonyl-CoA; Methylmalonate; 3-Methylbutanoyl-CoA; 3-Methylcrotonyl-CoA; 3-Methylglutaconyl-CoA; L-3-Aminoisobutanoate; 2-Methylacetoacetyl-CoA; 2-Methylbut-2-enoyl-CoA; 2-Methylprop-2-enoyl-CoA; (2S,3S)-3-Hydroxy-2-methylbutanoyl-CoA; Branched chain fatty acid; 3-Hydroxyisovaleryl-CoA; (S)-3-Hydroxyisobutyryl-CoA; (S)-3-Hydroxyisobutyrate; (S)-Methylmalonate semialdehyde; Enzyme N6-(lipoyl)lysine; Enzyme N6-(dihydrolipoyl)lysine; 3-Methyl-1-hydroxybutyl-ThPP; [Dihydrolipoyllysine-residue (2-methylpropanoyl)transferase] S-(3-methylbutanoyl)dihydrolipoyllysine; 2-Methyl-1-hydroxypropyl-ThPP; [Dihydrolipoyllysine-residue (2-methylpropanoyl)transferase] S-(2-methylpropanoyl)dihydrolipoyllysine; 2-Methyl-1-hydroxybutyl-ThPP; [Dihydrolipoyllysine-residue (2-methylpropanoyl)transferase] S-(2-methylbutanoyl)dihydrolipoyllysine; (S)-2-Methylbutanoyl-CoA; 3-Hydroxyisovalerate

This pathway is Valine, leucine and isoleucine degradation - Frigoriglobus tundricola.
KEGG pathway ftj00280
Class: Metabolism > Amino acid metabolism

Related pathways
- Citrate cycle (TCA cycle); Pyrimidine metabolism; Valine, leucine and isoleucine biosynthesis; Propanoate metabolism; Terpenoid backbone biosynthesis
